A KEGG organism pathway
Organism: Sphingomonas melonis (Prokaryotes > Bacteria > Alphaproteobacteria > Sphingomonas)
Genes are placed on KEGG's reference pathway by orthology. The organism may not use every step.

Interactions and regulation (reference wiring, genes placed by orthology)
* BJP26_02540 [MMAB] activates Cob(II)alamin by binding.
* Cobamide coenzyme activates BJP26_03605 [MUT].

Genes
* BJP26_02540: ATP:cob(I)alamin adenosyltransferase [K00798; EC 2.5.1.17]
* BJP26_03605: methylmalonyl-CoA mutase [K01847; EC 5.4.99.2]
* BJP26_06125: 5-methyltetrahydrofolate--homocysteine methyltransferase [K00548; EC 2.1.1.13]
* BJP26_06130: methionine synthase [K00548; EC 2.1.1.13]

The pathway described above: Cobalamin transport and metabolism - Sphingomonas melonis
KEGG pathway smy04980
Class: Organismal Systems > Digestive system
